Organism: Chlamydomonas reinhardtii
Source: MapMan bin assignment (PLAZA 5.0)

Genes assigned to this bin (1):
- CHLRE_17g722800v5 (uncharacterized protein)

MapMan bin: Cellular respiration > oxidative phosphorylation > cytochrome c reductase complex > peptidase component MPP heterodimer > subunit alpha
Identifier: 2.4.3.3.1
Parent bin: Cellular respiration > oxidative phosphorylation > cytochrome c reductase complex > peptidase component MPP heterodimer
